Oxidative Phosphorylation in Corynebacterium appendicis CIP 107643 DSM 44531
Subsystem of EMBL GEMs Corynebacterium appendicis CIP 107643 DSM 44531, a genome-scale metabolic model of Corynebacterium appendicis CIP 107643 DSM 44531. It holds 14 reactions and 17 genes.
The model file names no subsystems; reactions are grouped by the subsystem or pathway that their identifiers have in BiGG, VMH, KEGG or MetaCyc, so a group may be only a fragment of its pathway.

reaction | equation | compartment | EC | gene rule | PMID
Cytochrome oxidase bo3 (ubiquinol-8: 4 protons) (periplasm) | 4 H+ [cytosol] + 0.5 O2 [cytosol] + Ubiquinol-8 [cytosol] → H2O [cytosol] + Ubiquinone-8 [cytosol] + 4 H+ [periplasm] | several | - | - | -
L-Lactate dehydrogenase (ubiquinone) | L-Lactate + Ubiquinone-8 → Pyruvate + Ubiquinol-8 | cytosol | 1.1.2.3 | WP_076598372.1 and WP_076598373.1 and WP_076598599.1 | -
Pyruvate oxidase | H2O + Pyruvate + Ubiquinone-8 → Acetate + CO2 + Ubiquinol-8 | cytosol | - | WP_076599051.1 | -
NADH dehydrogenase (ubiquinone-8 ) | H+ + NADH + Ubiquinone-8 → NAD+ + Ubiquinol-8 | cytosol | - | WP_076598541.1 | -
NADPH Quinone Reductase (Ubiquinone-8) | H+ + NADPH + Ubiquinone-8 → NADP+ + Ubiquinol-8 | cytosol | - | WP_076598593.1 | -
QRr | H+ + NADPH + Ubiquinone → NADP+ + Ubiquinol | cytosol | - | WP_076599594.1 | -
Succinate dehydrogenase (irreversible) | Ubiquinone-8 + Succinate → Fumarate + Ubiquinol-8 | cytosol | - | - | -
Thioredoxin reductase (NADPH) | H+ + NADPH + Oxidized thioredoxin → NADP+ + Reduced thioredoxin | cytosol | 1.8.1.9 | WP_076598318.1 or WP_076598360.1 | -
CYO1a | 2 H+ [cytosol] + 2 Ferricytochrome c [cytosol] + Ubiquinol [cytosol] → 2 H+ [extracellular space] + 2 Ferrocytochrome c C42H53FeN8O6S2 [cytosol] + Ubiquinone [cytosol] | several | - | WP_076598691.1 and WP_076598692.1 and WP_076598693.1 | -
CYO1b | 0.5 O2 + 2 Ferrocytochrome c C42H53FeN8O6S2 → H2O + 2 Ferricytochrome c | cytosol | - | WP_076598651.1 and WP_076598687.1 and WP_076598690.1 and WP_076599890.1 | -
L-Lactate dehydrogenase (menaquinone) | L-Lactate + Menaquinone 8 → Menaquinol 8 + Pyruvate | cytosol | 1.1.2.3 | WP_076598372.1 and WP_076598373.1 and WP_076598599.1 | -
Nitrate reductase (Menaquinol-8) | 2 H+ [cytosol] + Menaquinol 8 [cytosol] + Nitrate [cytosol] → H2O [cytosol] + Menaquinone 8 [cytosol] + Nitrite [cytosol] + 2 H+ [extracellular space] | several | - | - | -
NADH dehydrogenase (menaquinone-8 & 0 protons) | H+ + Menaquinone 8 + NADH → Menaquinol 8 + NAD+ | cytosol | - | WP_076599765.1 | -
NADPH Quinone Reductase (Menaquinone-8) | H+ + Menaquinone 8 + NADPH → Menaquinol 8 + NADP+ | cytosol | - | WP_076599765.1 | -